A KEGG organism pathway
Organism: Streptomyces albus (Prokaryotes > Bacteria > Actinomycetota > Streptomyces)
Projected from a reference pathway through KEGG orthologs, so not all of it need apply to this organism.

[Genes]
  SLNWT_1371: plasmid-related helicase [K03657; EC 5.6.2.4]
  SLNWT_2112: ATP-dependent DNA helicase PcrA [K03657; EC 5.6.2.4]
  SLNWT_2119: ATP-dependent DNA helicase [K03657; EC 5.6.2.4]
  SLNWT_4698: ATP-dependent DNA helicase PcrA [K03657; EC 5.6.2.4]
  SLNWT_7042: UvrD/REP helicase [K03657; EC 5.6.2.4]
  SLNWT_2299: exonuclease VII large subunit XseA [K03601; EC 3.1.11.6]
  SLNWT_0141: DNA polymerase III [K10857; EC 3.1.11.-]
  SLNWT_3670: single-stranded DNA-binding protein [K03111]
  SLNWT_5207: single-strand DNA-binding protein [K03111]
  SLNWT_5826: DNA polymerase III, alpha subunit [K02337; EC 2.7.7.7]
  SLNWT_3641: DNA polymerase III subunit beta [K02338; EC 2.7.7.7]
  SLNWT_3912: DNA polymerase III, subunits gamma and tau [K02343; EC 2.7.7.7]
  SLNWT_5312: DNA polymerase III, delta subunit [K02340; EC 2.7.7.7]
  SLNWT_2974: DNA polymerase III subunit delta' [K02341; EC 2.7.7.7]
  SLNWT_0764: DNA exonuclease [K02342; EC 2.7.7.7]
  SLNWT_6044: DNA polymerase III epsilon subunit [K02342; EC 2.7.7.7]
  SLNWT_1755: NAD-dependent DNA ligase LigA [K01972; EC 6.5.1.2]

This pathway is Mismatch repair - Streptomyces albus.
KEGG pathway sals03430
Class: Genetic Information Processing > Replication and repair
